Organism: Solanum lycopersicum
Source: MapMan bin assignment (MapMan store resource 539)

Genes assigned to this bin (2):
- LOC101252214 (uncharacterized protein At5g02240)
- LOC101253410 (uncharacterized protein At5g02240)

MapMan bin: Photosynthesis > photophosphorylation > photosystem II > photosynthetic acclimation > non-photochemical quenching (NPQ) > qH-type antenna quenching > regulatory protein (ROQH1)
Identifier: 1.1.1.5.3.2.3
Parent bin: Photosynthesis > photophosphorylation > photosystem II > photosynthetic acclimation > non-photochemical quenching (NPQ) > qH-type antenna quenching
